Chromatin organisation > nucleosome remodeling > ETL1 chromatin remodeling complex
Trochodendron aralioides, MapMan bin assignment (PLAZA 5.0)

Identifier: 12.4.6
Parent bin: Chromatin organisation > nucleosome remodeling
Child terms with annotated genes: Chromatin organisation > nucleosome remodeling > ETL1 chromatin remodeling complex > ATPase component Etl1 (1)

Chromatin organisation > nucleosome remodeling > ETL1 chromatin remodeling complex > ATPase component Etl1 (1):
TAR622G0328
